A KEGG organism pathway
Organism: Cronobacter universalis (Prokaryotes > Bacteria > Enterobacteria > Cronobacter)
Projected from a reference pathway through KEGG orthologs, so not all of it need apply to this organism.

[Reaction sequence 1]
1) L-Glutamate => gamma-L-Glutamyl-L-cysteine. ATP + L-Glutamate + L-Cysteine <=> ADP + Orthophosphate + gamma-L-Glutamyl-L-cysteine (R00894, EC 6.3.2.2). Catalysed by glutamate---cysteine ligase: AFK65_15250; glutamate---cysteine ligase / carboxylate-amine ligase: AFK65_05585.
2) gamma-L-Glutamyl-L-cysteine => Glutathione. ATP + gamma-L-Glutamyl-L-cysteine + Glycine <=> ADP + Orthophosphate + Glutathione (R00497, EC 6.3.2.3). Catalysed by glutathione synthase: AFK65_16110.

[Further reactions]
5-Oxoproline => L-Glutamate. ATP + 5-Oxoproline + 2 H2O <=> ADP + Orthophosphate + L-Glutamate (R00251, EC 3.5.2.9). Catalysed by 5-oxoprolinase (ATP-hydrolysing) subunit A: AFK65_06060; 5-oxoprolinase (ATP-hydrolysing) subunit B: AFK65_06050; 5-oxoprolinase (ATP-hydrolysing) subunit C: AFK65_06055.
NADPH + Glutathione disulfide => NADP+ + Glutathione. 2 Glutathione + NADP+ <=> Glutathione disulfide + NADPH + H+ (R00115, EC 1.8.1.7). Catalysed by glutathione reductase (NADPH): AFK65_18750.
Glutathione => Glutathione disulfide. Hydrogen peroxide + 2 Glutathione <=> Glutathione disulfide + 2 H2O (R00274, EC 1.11.1.9). Catalysed by glutathione peroxidase: AFK65_05535, btuE (AFK65_08445).
Glutathione => Cys-Gly + L-Glutamate. Glutathione + H2O <=> Cys-Gly + L-Glutamate (R00494, EC 3.4.19.13). Catalysed by gamma-glutamyltranspeptidase / glutathione hydrolase: ggt (AFK65_18510).
Cys-Gly => Glycine + L-Cysteine. Cys-Gly + H2O <=> L-Cysteine + Glycine (R00899, EC 3.4.11.1, 3.4.11.2, 3.4.11.23, 3.4.13.-). Catalysed by leucyl aminopeptidase: AFK65_02595; aminopeptidase N: pepN (AFK65_07115); dipeptidase D: AFK65_04230; PepB aminopeptidase: AFK65_14675.
Glutathione + L-Amino acid => (5-L-Glutamyl)-L-amino acid + Cys-Gly. Glutathione + L-Amino acid <=> Cys-Gly + (5-L-Glutamyl)-L-amino acid (R01262, EC 2.3.2.2). Catalysed by gamma-glutamyltranspeptidase / glutathione hydrolase: ggt.
RX + Glutathione => R-S-Glutathione. RX + Glutathione <=> Halide + R-S-Glutathione (R03522, EC 2.5.1.18). Catalysed by glutathione S-transferase: AFK65_17490, AFK65_09025, AFK65_06620, AFK65_13780.
R-S-Glutathione => R-S-Cysteinylglycine + L-Glutamate. R-S-Glutathione + H2O <=> R-S-Cysteinylglycine + L-Glutamate (R03916, EC 2.3.2.2). Catalysed by gamma-glutamyltranspeptidase / glutathione hydrolase: ggt.
R-S-Cysteinylglycine => S-Substituted L-cysteine + Glycine. R-S-Cysteinylglycine + H2O <=> S-Substituted L-cysteine + Glycine (R04951, EC 3.4.11.1, 3.4.11.2, 3.4.11.23, 3.4.13.-). Catalysed by leucyl aminopeptidase: AFK65_02595; aminopeptidase N: pepN; dipeptidase D: AFK65_04230; PepB aminopeptidase: AFK65_14675.
Glutathione <=> Cys-Gly + 5-Oxoproline (R11861, EC 4.3.2.7). Catalysed by glutathione-specific gamma-glutamylcyclotransferase: AFK65_11405.
NADP+ => NADPH. Isocitrate + NADP+ <=> 2-Oxoglutarate + CO2 + NADPH + H+ (R00267, EC 1.1.1.42). Catalysed by isocitrate dehydrogenase: AFK65_07930.
NADP+ => NADPH. 6-Phospho-D-gluconate + NADP+ <=> D-Ribulose 5-phosphate + CO2 + NADPH + H+ (R01528, EC 1.1.1.44). Catalysed by 6-phosphogluconate dehydrogenase: AFK65_12820.
NADP+ => NADPH. beta-D-Glucose 6-phosphate + NADP+ <=> D-Glucono-1,5-lactone 6-phosphate + NADPH + H+ (R02736, EC 1.1.1.363, 1.1.1.49). Catalysed by glucose-6-phosphate 1-dehydrogenase: AFK65_11940.
L-Ornithine => Putrescine. L-Ornithine <=> Putrescine + CO2 (R00670, EC 4.1.1.17). Catalysed by ornithine decarboxylase: AFK65_16655.
Putrescine => Spermidine. S-Adenosylmethioninamine + Putrescine <=> 5'-Methylthioadenosine + Spermidine (R01920, EC 2.5.1.16). Catalysed by spermidine synthase: AFK65_03755.
Cadaverine => Aminopropylcadaverine. S-Adenosylmethioninamine + Cadaverine <=> 5'-Methylthioadenosine + Aminopropylcadaverine (R08359, EC 2.5.1.16). Catalysed by spermidine synthase: AFK65_03755.

[Compounds on the reference map, across all species]
NADPH; NADP+; Acetyl-CoA; L-Glutamate; Glycine; Glutathione; Ascorbate; L-Ornithine; L-Cysteine; Glutathione disulfide; Putrescine; L-Amino acid; Spermidine; gamma-L-Glutamyl-L-cysteine; Spermine; RX; Cys-Gly; Cadaverine; 5-Oxoproline; Trypanothione; R-S-Glutathione; Trypanothione disulfide; Bis-gamma-glutamylcystine; (5-L-Glutamyl)-L-amino acid; Dehydroascorbate; S-Substituted L-cysteine; S-Substituted N-acetyl-L-cysteine; R-S-Cysteinylglycine; Glutathionylspermidine; Glutathionylspermine; Bis(glutathionyl)spermine; Bis(glutathionyl)spermine disulfide; Aminopropylcadaverine; Glutathionylaminopropylcadaverine; Homotrypanothione; Homotrypanothione disulfide; Tryparedoxin; Tryparedoxin disulfide

The pathway described above: Glutathione metabolism - Cronobacter universalis
KEGG pathway cui00480
Class: Metabolism > Metabolism of other amino acids

[Modules complete in this genome]
Glutathione biosynthesis, glutamate => glutathione (M00118)

[Related pathways]
Arginine biosynthesis; Alanine, aspartate and glutamate metabolism; Cysteine and methionine metabolism; Taurine and hypotaurine metabolism; Cyanoamino acid metabolism
